One subsystem of Path2Models BMID000000141450, a genome-scale metabolic model of Alteromonas sp. (strain SN2): 12 reactions and 17 genes.
The model assigns no subsystems; reactions are grouped by the KEGG pathway of their KEGG reaction, so a group may be only a fragment of its pathway. Arrows are two-way because the pipeline did not curate directions.

1. ATP:FMN adenylyltransferase, EC 2.7.7.2
   H(+) + ATP + flavin mononucleotide ⇌ diphosphate(3-) + FAD  (intracellular)
   Genes: ribF [ambt_04135] or MetaCyc_GHV1_837_MONOMER

2. GTP 7,8-8,9-dihydrolase (diphosphate-forming), EC 3.5.4.25
   3 H2O + GTP ⇌ 2 H(+) + diphosphate(3-) + formate + 2,5-diamino-4-hydroxy-6-(5-phosphonatoribosylamino)pyrimidine(3-)  (intracellular)
   Genes: ribBA [ambt_04365] or ribA [ambt_18145] or MetaCyc_GHV1_883_MONOMER or MetaCyc_GHV1_3632_MONOMER

3. 2,5-Diamino-6-hydroxy-4-(5-phosphoribosylamino)-pyrimidine 2-aminohydrolase, EC 3.5.4.26
   H(+) + H2O + 2,5-diamino-4-hydroxy-6-(5-phosphonatoribosylamino)pyrimidine(3-) ⇌ NH4(+) + 5-amino-6-(5-phospho-D-ribosylamino)uracil  (intracellular)
   Genes: ribD [ambt_04355] or MetaCyc_GHV1_881_MONOMER

4. 5-amino-6-(5-phosphoribitylamino)uracil:NADP+ 1'-oxidoreductase, EC 1.1.1.193
   H(+) + 5-amino-6-(5-phospho-D-ribosylamino)uracil + NADPH ⇌ 5-amino-6-(5-phospho-D-ribitylamino)uracil + NADP(+)  (intracellular)
   Genes: ribD [ambt_04355] or MetaCyc_GHV1_881_MONOMER

5. R07280, EC 3.1.3.-
   5-amino-6-(D-ribitylamino)uracil + phosphate ⇌ 5-amino-6-(5-phospho-D-ribitylamino)uracil + H2O  (intracellular)

6. FMNH2:NADP+ oxidoreductase, EC 1.5.1.-, 1.5.1.29, 1.5.1.38, 1.5.1.39
   2 H(+) + flavin mononucleotide + NADPH ⇌ FMNH2 + NADP(+)  (intracellular)
   Genes: fre [ambt_19175] or MetaCyc_GHV1_3842_MONOMER or MetaCyc_GHV1_390_MONOMER

7. FMNH2:NAD+ oxidoreductase, EC 1.5.1.-, 1.5.1.29, 1.5.1.39, 1.5.1.41, 1.5.1.42
   2 H(+) + NADH(2-) + flavin mononucleotide ⇌ FMNH2 + NAD(+)  (intracellular)
   Genes: fre [ambt_19175] or MetaCyc_GHV1_1427_MONOMER

8. D-ribulose 5-phosphate formate-lyase (L-3,4-dihydroxybutan-2-one 4-phosphate-forming), EC 4.1.99.12
   H(+) + 1-deoxy-L-glycero-tetrulose 4-phosphate + formate ⇌ D-ribulose 5-phosphate(2-)  (intracellular)
   Genes: ribBA [ambt_04365] or MetaCyc_GHV1_773_MONOMER or MetaCyc_GHV1_883_MONOMER

9. ATP:riboflavin 5'-phosphotransferase, EC 2.7.1.26
   H(+) + flavin mononucleotide + ADP ⇌ riboflavin + ATP  (intracellular)
   Genes: ribF [ambt_04135] or MetaCyc_GHV1_837_MONOMER

10. 6,7-Dimethyl-8-(1-D-ribityl)lumazine:6,7-dimethyl-8-(1-D-ribityl)lumazine 2,3-butanediyltransferase, EC 2.5.1.9
   H(+) + riboflavin + 5-amino-6-(D-ribitylamino)uracil ⇌ H(+) + 2 6,7-dimethyl-8-(1-D-ribityl)lumazine  (intracellular)
   Genes: AMBT_RS04325 [ambt_04360] or MetaCyc_GHV1_882_MONOMER

11. 5-amino-6-(D-ribitylamino)uracil butanedionetransferase, EC 2.5.1.78, 2.5.1.9
   H(+) + 6,7-dimethyl-8-(1-D-ribityl)lumazine + 2 H2O + phosphate ⇌ H(+) + 1-deoxy-L-glycero-tetrulose 4-phosphate + 5-amino-6-(D-ribitylamino)uracil  (intracellular)
   Genes: ribH [ambt_04370] or MetaCyc_GHV1_884_MONOMER

12. CTP:riboflavin 5'-phosphotransferase, EC 2.7.1.161
   H(+) + CDP + flavin mononucleotide ⇌ riboflavin + CTP(3-)  (intracellular)
   Genes: ribF [ambt_04135]

Genes: ribBA, MetaCyc_GHV1_773_MONOMER, MetaCyc_GHV1_883_MONOMER, ribF, MetaCyc_GHV1_837_MONOMER, ribA, MetaCyc_GHV1_3632_MONOMER, ribD, MetaCyc_GHV1_881_MONOMER, ribH, MetaCyc_GHV1_884_MONOMER, AMBT_RS04325, MetaCyc_GHV1_882_MONOMER, fre, MetaCyc_GHV1_1427_MONOMER, MetaCyc_GHV1_3842_MONOMER, MetaCyc_GHV1_390_MONOMER

Subsystem: Riboflavin metabolism